Protein homeostasis > ubiquitin-proteasome system > membrane-associated protein degradation > lipid droplet-associated protein degradation (LDAD) > substrate-to-CDC48 bridging factor (PUX10)
Spirodela polyrhiza, MapMan bin assignment (MapMan store resource 545)

Identifier: 19.2.4.4.1
Parent bin: Protein homeostasis > ubiquitin-proteasome system > membrane-associated protein degradation > lipid droplet-associated protein degradation (LDAD)

Genes assigned to this bin (1):
- spipo11g0026500
